Histidine metabolism - Petrimonas mucosa
KEGG pathway pmuc00340
Organism: Petrimonas mucosa (Prokaryotes > Bacteria > Bacteroidota > Petrimonas)
Projected from a reference pathway through KEGG orthologs, so not all of it need apply to this organism.
Class: Metabolism > Amino acid metabolism

Histidine biosynthesis, PRPP => histidine (module M00026, complete in this genome):
1) 5-Phospho-alpha-D-ribose 1-diphosphate <=> 1-(5-Phospho-D-ribosyl)-ATP. 1-(5-Phospho-D-ribosyl)-ATP + Diphosphate <=> ATP + 5-Phospho-alpha-D-ribose 1-diphosphate (R01071, EC 2.4.2.17). Catalysed by ATP phosphoribosyltransferase: hisG (ING2E5A_1603).
2) 1-(5-Phospho-D-ribosyl)-ATP => Phosphoribosyl-AMP. 1-(5-Phospho-D-ribosyl)-ATP + H2O <=> Phosphoribosyl-AMP + Diphosphate (R04035, EC 3.6.1.31). Catalysed by phosphoribosyl-AMP cyclohydrolase / phosphoribosyl-ATP pyrophosphohydrolase: hisI (ING2E5A_1596).
3) Phosphoribosyl-AMP => 5-(5-Phospho-D-ribosylaminoformimino)-1-(5-phosphoribosyl)-imidazole-4-carboxamide. Phosphoribosyl-AMP + H2O <=> 5-(5-Phospho-D-ribosylaminoformimino)-1-(5-phosphoribosyl)-imidazole-4-carboxamide (R04037, EC 3.5.4.19). Catalysed by phosphoribosyl-AMP cyclohydrolase / phosphoribosyl-ATP pyrophosphohydrolase: hisI.
4) 5-(5-Phospho-D-ribosylaminoformimino)-1-(5-phosphoribosyl)-imidazole-4-carboxamide <=> N-(5'-Phospho-D-1'-ribulosylformimino)-5-amino-1-(5''-phospho-D-ribosyl)-4-imidazolecarboxamide (R04640, EC 5.3.1.16). Catalysed by phosphoribosylformimino-5-aminoimidazole carboxamide ribotide isomerase: hisA (ING2E5A_1598).
5) N-(5'-Phospho-D-1'-ribulosylformimino)-5-amino-1-(5''-phospho-D-ribosyl)-4-imidazolecarboxamide => D-erythro-1-(Imidazol-4-yl)glycerol 3-phosphate. N-(5'-Phospho-D-1'-ribulosylformimino)-5-amino-1-(5''-phospho-D-ribosyl)-4-imidazolecarboxamide + L-Glutamine <=> D-erythro-1-(Imidazol-4-yl)glycerol 3-phosphate + 1-(5'-Phosphoribosyl)-5-amino-4-imidazolecarboxamide + L-Glutamate (R04558, EC 4.3.2.10). Catalysed by imidazole glycerol-phosphate synthase subunit HisF: hisF (ING2E5A_1597); imidazole glycerol-phosphate synthase subunit HisH: hisH (ING2E5A_1599).
6) D-erythro-1-(Imidazol-4-yl)glycerol 3-phosphate => 3-(Imidazol-4-yl)-2-oxopropyl phosphate. D-erythro-1-(Imidazol-4-yl)glycerol 3-phosphate <=> 3-(Imidazol-4-yl)-2-oxopropyl phosphate + H2O (R03457, EC 4.2.1.19). Catalysed by imidazoleglycerol-phosphate dehydratase / histidinol-phosphatase: hisB (ING2E5A_1600).
7) 3-(Imidazol-4-yl)-2-oxopropyl phosphate <=> L-Histidinol phosphate. L-Histidinol phosphate + 2-Oxoglutarate <=> 3-(Imidazol-4-yl)-2-oxopropyl phosphate + L-Glutamate (R03243, EC 2.6.1.9). Catalysed by histidinol-phosphate aminotransferase: hisC (ING2E5A_1601).
8) L-Histidinol phosphate => L-Histidinol. L-Histidinol phosphate + H2O <=> L-Histidinol + Orthophosphate (R03013, EC 3.1.3.15). Catalysed by imidazoleglycerol-phosphate dehydratase / histidinol-phosphatase: hisB.
9) L-Histidinol => L-Histidinal. L-Histidinol + NAD+ <=> L-Histidinal + NADH + H+ (R03012, EC 1.1.1.23). Catalysed by histidinol dehydrogenase: hisD (ING2E5A_1602).
10) L-Histidinal => L-Histidine. L-Histidinal + H2O + NAD+ <=> L-Histidine + NADH + H+ (R01163, EC 1.1.1.23). Catalysed by histidinol dehydrogenase: hisD.

Modules complete in this genome:
  Histidine biosynthesis, PRPP => histidine (M00026)
